Pathway: Ribosome biogenesis in eukaryotes - Drosophila yakuba
KEGG pathway dya03008
Organism: Drosophila yakuba (Eukaryotes > Animals > Insects > Diptera)
Projected from a reference pathway through KEGG orthologs, so not all of it need apply to this organism.
Class: Genetic Information Processing > Translation

Ribosomes are the cellular factories responsible for making proteins. In eukaryotes, ribosome biogenesis involves the production and correct assembly of four rRNAs and about 80 ribosomal proteins. It requires hundreds of factors not present in the mature particle. In the absence of these proteins, ribosome biogenesis is stalled and cell growth is terminated even under optimal growth conditions. The primary pre-rRNA transcript is assembled into the 90S pre-ribosome, which contains both 40S and 60S assembly factors. Within this complex, the pre-rRNA is cleaved. pre-60S ribosomes are subjected to several sequential processing steps in the nucleoplasm involving numerous assembly intermediates before it is exported to the cytoplasm and matured into the 60S ribosomal subunit. The pre-40S ribosome is matured to the small ribosomal subunit in the cytoplasm by cleavage.

Genes
  Dyak_GE10905: uncharacterized protein [K14559]
  Dyak_GE11170: uncharacterized protein [K14284]
  Dyak_GE11426: uncharacterized protein [K14573]
  Dyak_GE11447: uncharacterized protein [K03115]
  Dyak_Nxt1 (Dyak_GE11531): Nxt1 [K14285]
  Dyak_Fib (Dyak_GE11610): Fib [K14563; EC 2.1.1.-]
  Dyak_GE11676: uncharacterized protein [K14560]
  Dyak_GE11866: uncharacterized protein [K14560]
  Dyak_GE12088: uncharacterized protein [K14575]
  Dyak_GE12102: uncharacterized protein [K03115]
  Dyak_GE12842: uncharacterized protein [K14558]
  Dyak_GE13004: uncharacterized protein, isoform A [K14552]
  Dyak_GE13075: uncharacterized protein [K11130]
  Dyak_GE13438: uncharacterized protein [K18532; EC 2.7.4.3]
  Dyak_GE13493: uncharacterized protein [K14572]
  Dyak_GE13743: uncharacterized protein [K11128]
  Dyak_GE13986: uncharacterized protein [K14537]
  Dyak_GE14067: uncharacterized protein [K14553]
  Dyak_GE14165: uncharacterized protein [K14550]
  Dyak_GE14198: uncharacterized protein [K12619; EC 3.1.13.-]
  Dyak_GE14387: uncharacterized protein [K11131; EC 5.4.99.-]
  Dyak_GE15102: uncharacterized protein [K07936]
  Dyak_GE15368: uncharacterized protein, isoform A [K14284]
  Dyak_GE15667: uncharacterized protein, isoform F [K03115]
  Dyak_GE16254: uncharacterized protein [K14549]
  Dyak_GE16338: uncharacterized protein [K03539; EC 3.1.26.5]
  Dyak_GE16352: uncharacterized protein [K14568; EC 2.1.1.260]
  Dyak_GE16413: uncharacterized protein [K01164; EC 3.1.26.5]
  Dyak_GE16528: uncharacterized protein [K14539; EC 3.6.1.-]
  Dyak_GE16711: uncharacterized protein, isoform C [K14570; EC 3.1.-.-]
  Dyak_GE16971: uncharacterized protein [K07562]
  Dyak_GE17106: uncharacterized protein [K11108]
  Dyak_ran (Dyak_GE17316): ran [K07936]
  Dyak_GE17387: uncharacterized protein [K12618; EC 3.1.13.-]
  Dyak_GE17419: uncharacterized protein [K14557]
  Dyak_GE17433: uncharacterized protein [K14521; EC 2.3.1.-]
  Dyak_GE17829: uncharacterized protein [K11883]
  Dyak_GE18393: uncharacterized protein [K14565]
  Dyak_emb (Dyak_GE18770): emb [K14290]
  Dyak_GE18862: uncharacterized protein [K12845]
  Dyak_GE18875: uncharacterized protein [K14566]
  Dyak_GE18957: uncharacterized protein [K14545]
  Dyak_GE19070: uncharacterized protein, isoform A [K14525; EC 3.1.26.5]
  Dyak_GE19158: uncharacterized protein [K03685; EC 3.1.26.3]
  Dyak_GE19236: uncharacterized protein [K14546]
  Dyak_GE19308: uncharacterized protein [K14555]
  Dyak_GE19832: uncharacterized protein [K14567]
  Dyak_GE19857: uncharacterized protein [K14536; EC 3.6.5.-]
  Dyak_GE19894: uncharacterized protein [K14569]
  Dyak_NHP2 (Dyak_GE20000): NHP2 [K11129]
  Dyak_GE20191: uncharacterized protein, isoform A [K07178; EC 2.7.11.1]
  Dyak_GE20379: uncharacterized protein [K03538; EC 3.1.26.5]
  Dyak_GE21570: uncharacterized protein [K14570; EC 3.1.-.-]
  Dyak_GE21574: uncharacterized protein [K14574]
  Dyak_GE21612: uncharacterized protein, isoform B [K14571]
  Dyak_GE22171: uncharacterized protein [K03537; EC 3.1.26.5]
  Dyak_GE22256: uncharacterized protein [K14567]
  Dyak_GE22324: uncharacterized protein [K06943]
  Dyak_GE22581: uncharacterized protein [K14548]
  Dyak_CkIIalpha (Dyak_GE22657): casein kinase II alpha subunit, isoform C [K03097; EC 2.7.11.1]
  Dyak_GE23555: uncharacterized protein [K14561]
  Dyak_GE23582: uncharacterized protein [K07179; EC 2.7.11.1]
  Dyak_GE23757: uncharacterized protein [K14570; EC 3.1.-.-]
  Dyak_GE23924: uncharacterized protein [K13288; EC 3.1.-.-]
  Dyak_GE24041: uncharacterized protein [K14564]
  Dyak_GE24446: uncharacterized protein [K14554]
  Dyak_GE24480: uncharacterized protein [K14563; EC 2.1.1.-]
  Dyak_GE24923: uncharacterized protein [K14284]
  Dyak_GE25531: uncharacterized protein [K14556]
  Dyak_GE26110: uncharacterized protein [K14538]
  Dyak_GE26326: uncharacterized protein [K14544]
  Dyak_5SrRNA:GE26467 (Dyak_GE26467): 5S ribosomal RNA [K01981]
  Dyak_5SrRNA:GE26468 (Dyak_GE26468): 5S ribosomal RNA [K01981]
  Dyak_5SrRNA:GE26469 (Dyak_GE26469): 5S ribosomal RNA [K01981]
  Dyak_5SrRNA:GE26470 (Dyak_GE26470): 5S ribosomal RNA [K01981]
  Dyak_5SrRNA:GE26471 (Dyak_GE26471): 5S ribosomal RNA [K01981]
  Dyak_5SrRNA:GE26472 (Dyak_GE26472): 5S ribosomal RNA [K01981]
  Dyak_5SrRNA:GE26473 (Dyak_GE26473): 5S ribosomal RNA [K01981]
  Dyak_5SrRNA:GE26474 (Dyak_GE26474): 5S ribosomal RNA [K01981]
  Dyak_5SrRNA:GE26475 (Dyak_GE26475): 5S ribosomal RNA [K01981]
  Dyak_5SrRNA:GE26476 (Dyak_GE26476): 5S ribosomal RNA [K01981]
  Dyak_5SrRNA:GE26477 (Dyak_GE26477): 5S ribosomal RNA [K01981]
  Dyak_5SrRNA:GE26478 (Dyak_GE26478): 5S ribosomal RNA [K01981]
  Dyak_5SrRNA:GE26479 (Dyak_GE26479): 5S ribosomal RNA [K01981]
  Dyak_5SrRNA:GE26480 (Dyak_GE26480): 5S ribosomal RNA [K01981]
  Dyak_5SrRNA:GE26481 (Dyak_GE26481): 5S ribosomal RNA [K01981]
  Dyak_5SrRNA:GE26482 (Dyak_GE26482): 5S ribosomal RNA [K01981]
  Dyak_5SrRNA:GE26483 (Dyak_GE26483): 5S ribosomal RNA [K01981]
  Dyak_5.8SrRNA:GE26487 (Dyak_GE26487): 5.8S ribosomal RNA [K01986]
  Dyak_5.8SrRNA:GE26488 (Dyak_GE26488): 5.8S ribosomal RNA [K01986]
  Dyak_5.8SrRNA:GE26489 (Dyak_GE26489): 5.8S ribosomal RNA [K01986]
  Dyak_5.8SrRNA:GE26490 (Dyak_GE26490): 5.8S ribosomal RNA [K01986]
  Dyak_5.8SrRNA:GE26491 (Dyak_GE26491): 5.8S ribosomal RNA [K01986]
  Dyak_5.8SrRNA:GE26492 (Dyak_GE26492): 5.8S ribosomal RNA [K01986]
  Dyak_5.8SrRNA:GE26493 (Dyak_GE26493): 5.8S ribosomal RNA [K01986]
  Dyak_5.8SrRNA:GE26494 (Dyak_GE26494): 5.8S ribosomal RNA [K01986]
  Dyak_5SrRNA:GE26495 (Dyak_GE26495): 5S ribosomal RNA [K01981]
  Dyak_5.8SrRNA:GE26497 (Dyak_GE26497): 5.8S ribosomal RNA [K01986]
  Dyak_5.8SrRNA:GE26498 (Dyak_GE26498): 5.8S ribosomal RNA [K01986]
  Dyak_5.8SrRNA:GE26499 (Dyak_GE26499): 5.8S ribosomal RNA [K01986]
  Dyak_5.8SrRNA:GE26500 (Dyak_GE26500): 5.8S ribosomal RNA [K01986]
  Dyak_5.8SrRNA:GE26501 (Dyak_GE26501): 5.8S ribosomal RNA [K01986]
  Dyak_5.8SrRNA:GE26502 (Dyak_GE26502): 5.8S ribosomal RNA [K01986]
  Dyak_5.8SrRNA:GE26503 (Dyak_GE26503): 5.8S ribosomal RNA [K01986]
  Dyak_5.8SrRNA:GE26504 (Dyak_GE26504): 5.8S ribosomal RNA [K01986]
  Dyak_5SrRNA:GE26505 (Dyak_GE26505): 5S ribosomal RNA [K01981]
  Dyak_5SrRNA:GE26506 (Dyak_GE26506): 5S ribosomal RNA [K01981]
  Dyak_5SrRNA:GE26507 (Dyak_GE26507): 5S ribosomal RNA [K01981]
  Dyak_5.8SrRNA:GE26508 (Dyak_GE26508): 5.8S ribosomal RNA [K01986]
  Dyak_5.8SrRNA:GE26509 (Dyak_GE26509): 5.8S ribosomal RNA [K01986]
  Dyak_5.8SrRNA:GE26510 (Dyak_GE26510): 5.8S ribosomal RNA [K01986]
  Dyak_5.8SrRNA:GE26511 (Dyak_GE26511): 5.8S ribosomal RNA [K01986]
  Dyak_5.8SrRNA:GE26513 (Dyak_GE26513): 5.8S ribosomal RNA [K01986]
  Dyak_5.8SrRNA:GE26514 (Dyak_GE26514): 5.8S ribosomal RNA [K01986]
  Dyak_5.8SrRNA:GE26516 (Dyak_GE26516): 5.8S ribosomal RNA [K01986]
  Dyak_5.8SrRNA:GE26517 (Dyak_GE26517): 5.8S ribosomal RNA [K01986]
  Dyak_5.8SrRNA:GE26518 (Dyak_GE26518): 5.8S ribosomal RNA [K01986]
  Dyak_5SrRNA:GE26519 (Dyak_GE26519): 5S ribosomal RNA [K01981]
  Dyak_5SrRNA:GE26520 (Dyak_GE26520): 5S ribosomal RNA [K01981]
  Dyak_5.8SrRNA:GE26521 (Dyak_GE26521): 5.8S ribosomal RNA [K01986]
  Dyak_5SrRNA:GE26522 (Dyak_GE26522): 5S ribosomal RNA [K01981]
  Dyak_5SrRNA:GE26523 (Dyak_GE26523): 5S ribosomal RNA [K01981]
  Dyak_5SrRNA:GE26524 (Dyak_GE26524): 5S ribosomal RNA [K01981]
  Dyak_snoRNA:GE27082 (Dyak_GE27082): snoRNA:GE27082 [K14483]
  Dyak_snoRNA:GE27083 (Dyak_GE27083): snoRNA:GE27083 [K14483]
  Dyak_18SrRNA:GE27279 (Dyak_GE27279): 18S ribosomal RNA [K01979]
  Dyak_28SrRNA:GE27280 (Dyak_GE27280): 28S ribosomal RNA [K01982]
  Dyak_GE27362: uncharacterized protein [K03264]
  Dyak_GE28487: uncharacterized protein [K14527; EC 3.1.26.5]
  Dyak_GE28616: uncharacterized protein [K14284]

Related pathways
  Ribosome
